Carbon fixation pathways in prokaryotes - Pontimicrobium sp. SW4
KEGG pathway pons00720
Organism: Pontimicrobium sp. SW4 (Prokaryotes > Bacteria > Bacteroidota > Pontimicrobium)
Projected from a reference pathway through KEGG orthologs, so not all of it need apply to this organism.
Only part of this genome's gene assignments is listed here.
Class: Metabolism > Energy metabolism

[Reactions]
  Acetyl-CoA => Malonyl-CoA. ATP + Acetyl-CoA + HCO3- <=> ADP + Orthophosphate + Malonyl-CoA (R00742, EC 6.4.1.2). Catalysed by acetyl-CoA carboxylase, biotin carboxylase subunit: accC (ABGB03_14405); acetyl-CoA carboxylase carboxyl transferase subunit beta: accD (ABGB03_02305).
  (R)-Methylmalonyl-CoA <=> Succinyl-CoA (R00833, EC 5.4.99.2). Catalysed by methylmalonyl-CoA mutase: scpA (ABGB03_04220).
  Fumarate <=> (S)-Malate. (S)-Malate <=> Fumarate + H2O (R01082, EC 4.2.1.2). Catalysed by fumarate hydratase, class II: fumC (ABGB03_07290).
  Succinate => Succinyl-CoA. ATP + Succinate + CoA <=> ADP + Orthophosphate + Succinyl-CoA (R00405, EC 6.2.1.5). Catalysed by succinyl-CoA synthetase alpha subunit: sucD (ABGB03_06485); succinyl-CoA synthetase beta subunit: sucC (ABGB03_03425).
  Acetate => Acetyl-CoA. ATP + Acetate + CoA <=> AMP + Diphosphate + Acetyl-CoA (R00235, EC 6.2.1.1). Catalysed by acetyl-CoA synthetase: acs (ABGB03_08305).
